Lipid metabolism > fatty acid biosynthesis > acetyl-CoA generation > malonyl-CoA decarboxylase
Oryza brachyantha, MapMan bin assignment (PLAZA 5.0)

Identifier: 5.1.2.4
Parent bin: Lipid metabolism > fatty acid biosynthesis > acetyl-CoA generation

Genes assigned to this bin (1):
- OB09G15960
